Pathway: Influenza A - Desmodus rotundus (common vampire bat)
KEGG pathway dro05164
Organism: Desmodus rotundus (common vampire bat) (Eukaryotes > Animals > Mammals > Chiroptera)
Projected from a reference pathway through KEGG orthologs, so not all of it need apply to this organism.
Class: Human Diseases > Infectious disease: viral

Influenza is a contagious respiratory disease caused by influenza virus infection. Influenza A virus is responsible for both annual seasonal epidemics and periodic worldwide pandemics. Novel strains that cause pandemics arise from avian influenza virus by genetic reassortment among influenza viruses and two surface glycoproteins HA and NA form the basis of serologically distinct virus types. The innate immune system recognizes invaded virus through multiple mechanisms. Viral non-structural NS1 protein is a multifunctional virulence factor that interfere IFN-mediated antiviral response. It inhibits IFN production by blocking activation of transcription factors such as NF-kappa B and IRF3. NS1 further inhibits the activation of IFN-induced antiviral genes. PB1-F2 protein is another virulence factor that induce apoptosis of infected cells, which results in life-threatening bronchiolitis.

Interactions and regulation (reference wiring, genes placed by orthology):
* DNAJB1 inhibits DNAJC3.
* DNAJC3 inhibits EIF2AK2.
* EIF2AK2 phosphorylates EIF2S1.
* TRIM25 activates RIGI by ubiquitination.
* RIGI activates MAVS.
* MAVS indirectly activates CHUK/IKBKB/IKBKG.
* MAVS activates TRAF3.
* CHUK/IKBKB/IKBKG phosphorylates NFKBIB/NFKBIA.
* NFKBIB/NFKBIA dissociates from NFKB1/RELA.
* NFKB1/RELA induces expression of IL1A/IL1B, IL6, IL12A/IL12B, TNF, CXCL8, 112308943 [CCL2], CCL5, CXCL10, ICAM1, 112297048 [IFNA]/112302798 [IFNA]/112302800 [IFNA] and IFNB1.
* TRAF3 activates the complex of TBK1 + IKBKE.
* The complex of TBK1 + IKBKE activates IRF3 by phosphorylation.
* IRF3 induces expression of 112297048 [IFNA]/112302798 [IFNA]/112302800 [IFNA] and IFNB1.
* TLR4 activates TICAM1.
* TICAM1 indirectly activates CHUK/IKBKB/IKBKG.
* TLR7 activates MYD88.
* MYD88 activates IRAK4.
* IRAK4 activates CHUK/IKBKB and CHUK.
* CHUK is linked to IRF7 (relation type not given).
* IRF7 induces expression of 112297048 [IFNA]/112302798 [IFNA]/112302800 [IFNA] and IFNB1.
* CHUK/IKBKB phosphorylates NFKBIB/NFKBIA.
* TLR3 activates TICAM1.
* IFIH1 activates MAVS.
* CALCOCO2 inhibits TBK1.
* 112297048 [IFNA]/112302798 [IFNA]/112302800 [IFNA] activates IFNAR1/IFNAR2.
* IFNAR1/IFNAR2 binds JAK1/TYK2.
* JAK1/TYK2 activates STAT1/STAT2 by phosphorylation.
* STAT1/STAT2 binds IRF9.
* IRF9 induces expression of MX2/112305998 [MX], OAS1/OAS3/112317826 [OAS], ADAR and PML.
* IFNB1 activates IFNAR1/IFNAR2.
* IFNG activates IFNGR1/IFNGR2.
* IFNGR1/IFNGR2 binds JAK1/JAK2.
* JAK1/JAK2 activates STAT1 by phosphorylation.
* SOCS3 inhibits STAT1/STAT2.
* TNFSF10 activates 112305008 [TNFRSF10A_B]/112317424 [TNFRSF10A_B].
* 112305008 [TNFRSF10A_B]/112317424 [TNFRSF10A_B] activates the complex of FADD + TRADD.
* The complex of FADD + TRADD activates CASP8.
* CASP8 activates BID and CASP3.
* BID activates BAX and BAK1.
* BAK1 activates CYCS/112320658 [CYC]/112322221 [CYC].
* CYCS/112320658 [CYC]/112322221 [CYC] activates CASP9.
* CASP9 activates CASP3.
* BAX activates CYCS/112320658 [CYC]/112322221 [CYC].
* CASP1 indirectly activates IL1B, IL18 and IL33.
* PIK3R1 group (PIK3R1, PIK3R2, PIK3R3, PIK3CB, PIK3CD, PIK3CA) activates Phosphatidylinositol-3,4,5-trisphosphate.
* Phosphatidylinositol-3,4,5-trisphosphate activates AKT1/AKT3/AKT2.
* CIITA induces expression of 112302159 [MHC2] group (112302159 [MHC2], 112302160 [MHC2], 112302240 [MHC2], 112302328 [MHC2], 112302354 [MHC2]).
* FASLG activates FAS.
* FAS activates the complex of FADD + TRADD.
* RSAD2 inhibits FDPS.
* APAF1 activates CASP9.
* PRKCA indirectly activates RAF1.
* RAF1 activates MAP2K1/MAP2K2 by phosphorylation.
* MAP2K1/MAP2K2 activates MAPK3/MAPK1 by phosphorylation.

Genes:
* 112298273: tryptase alpha/beta-1-like [K01340; EC 3.4.21.59]
* 112298274: tryptase alpha/beta-1-like [K01340; EC 3.4.21.59]
* PLG (112297415): plasminogen isoform X1 [K01315; EC 3.4.21.7]
* PRSS2 (112299912): LOW QUALITY PROTEIN: trypsin-2 [K01312; EC 3.4.21.4]
* TMPRSS2 (112306012): transmembrane protease serine 2 [K09633; EC 3.4.21.122]
* TMPRSS4 (112314231): transmembrane protease serine 4 [K09635; EC 3.4.21.-]
* TMPRSS11D (112320144): transmembrane protease serine 11D [K09641; EC 3.4.21.-]
* PRKCB (112304830): protein kinase C beta type [K19662; EC 2.7.11.13]
* OAS1 (112310771): 2'-5'-oligoadenylate synthase 1-like [K14216; EC 2.7.7.84]
* 112317826: 2'-5'-oligoadenylate synthase 1-like [K14216; EC 2.7.7.84]
* OAS3 (112310467): 2'-5'-oligoadenylate synthase 3 [K14216; EC 2.7.7.84]
* RNASEL (112296814): 2-5A-dependent ribonuclease [K01165]
* DNAJB1 (112301385): dnaJ homolog subfamily B member 1 [K09507]
* DNAJC3 (112312311): dnaJ homolog subfamily C member 3 [K09523]
* EIF2AK2 (112298045): interferon-induced, double-stranded RNA-activated protein kinase [K16195; EC 2.7.11.1]
* EIF2S1 (112311304): eukaryotic translation initiation factor 2 subunit 1 [K03237]
* TRIM25 (112316562): E3 ubiquitin/ISG15 ligase TRIM25 [K10652; EC 2.3.2.27]
* RIGI (112304475): probable ATP-dependent RNA helicase DDX58 isoform X1 [K12646; EC 5.6.2.6]
* IFIH1 (112322284): interferon-induced helicase C domain-containing protein 1 [K12647; EC 5.6.2.6]
* NLRX1 (112314296): NLR family member X1 [K12653]
* MAVS (112303983): mitochondrial antiviral-signaling protein [K12648]
* CHUK (112300474): LOW QUALITY PROTEIN: inhibitor of nuclear factor kappa-B kinase subunit alpha [K04467; EC 2.7.11.10]
* IKBKB (112321547): inhibitor of nuclear factor kappa-B kinase subunit beta isoform X1 [K07209; EC 2.7.11.10]
* IKBKG (112296261): NF-kappa-B essential modulator isoform X1 [K07210]
* NFKBIB (112320245): NF-kappa-B inhibitor beta [K02581]
* NFKBIA (112296519): NF-kappa-B inhibitor alpha [K04734]
* NFKB1 (112317867): nuclear factor NF-kappa-B p105 subunit isoform X1 [K02580]
* RELA (112317202): transcription factor p65 [K04735]
* CALCOCO2 (112316317): calcium-binding and coiled-coil domain-containing protein 2 [K21348]
* TLR3 (112306726): toll-like receptor 3 [K05401]
* TICAM1 (112312662): TIR domain-containing adapter molecule 1 [K05842]
* TRAF3 (112311693): TNF receptor-associated factor 3 [K03174]
* TBK1 (112319039): serine/threonine-protein kinase TBK1 [K05410; EC 2.7.11.10]
* IKBKE (112318201): inhibitor of nuclear factor kappa-B kinase subunit epsilon isoform X1 [K07211; EC 2.7.11.10]
* IRF3 (112310089): interferon regulatory factor 3 [K05411]
* EP300 (112321623): histone acetyltransferase p300 isoform X1 [K04498; EC 2.3.1.48]
* CREBBP (112298356): CREB-binding protein isoform X1 [K04498; EC 2.3.1.48]
* TLR4 (112306266): toll-like receptor 4 isoform X1 [K10160]
* TLR7 (112313330): toll-like receptor 7 isoform X1 [K05404]
* MYD88 (112309628): myeloid differentiation primary response protein MyD88 [K04729]
* IRAK4 (112318391): interleukin-1 receptor-associated kinase 4 [K04733; EC 2.7.11.1]
* IRF7 (112317444): interferon regulatory factor 7 [K09447]
* IL1A (112303128): interleukin-1 alpha [K04383]
* IL1B (112302944): interleukin-1 beta [K04519]
* IL6 (112306851): interleukin-6 [K05405]
* IL12A (112304655): interleukin-12 subunit alpha [K05406]
* IL12B (112319648): interleukin-12 subunit beta [K05425]
* TNF (112302067): tumor necrosis factor isoform X1 [K03156]
* CXCL8 (112321932): interleukin-8 [K10030]
* 112308943: C-C motif chemokine 2-like [K14624]
* CCL5 (112298838): C-C motif chemokine 5 [K12499]
* CXCL10 (112319846): C-X-C motif chemokine 10 [K12671]
* ICAM1 (112301541): intercellular adhesion molecule 1 [K06490]
* 112297048: interferon alpha [K05414]
* 112302798: interferon alpha [K05414]
* 112302800: interferon alpha [K05414]
* IFNB1 (112300024): interferon beta [K05415]
* IFNAR1 (112305552): interferon alpha/beta receptor 1 [K05130]
* IFNAR2 (112305536): interferon alpha/beta receptor 2 [K05131]
* JAK1 (112309187): tyrosine-protein kinase JAK1 [K11217; EC 2.7.10.2]
* TYK2 (112301524): non-receptor tyrosine-protein kinase TYK2 isoform X1 [K11219; EC 2.7.10.2]
* SOCS3 (112298802): suppressor of cytokine signaling 3 [K04696]
* STAT1 (112307780): signal transducer and activator of transcription 1-alpha/beta isoform X1 [K11220]
* STAT2 (112319116): signal transducer and activator of transcription 2 isoform X1 [K11221]
* IRF9 (112301148): LOW QUALITY PROTEIN: interferon regulatory factor 9 [K04693]
* 112305998: interferon-induced GTP-binding protein Mx1-like [K14754]
* MX2 (112304175): interferon-induced GTP-binding protein Mx2 [K14754]
* ADAR (112316695): double-stranded RNA-specific adenosine deaminase isoform X1 [K12968; EC 3.5.4.37]
* PML (112301759): protein PML isoform X1 [K10054; EC 2.3.2.-]
* IFNG (112319176): interferon gamma [K04687]
* IFNGR1 (112297082): interferon gamma receptor 1 [K05132]
* IFNGR2 (112308734): interferon gamma receptor 2 [K05133]
* JAK2 (112299737): tyrosine-protein kinase JAK2 [K04447; EC 2.7.10.2]
* CIITA (112314942): MHC class II transactivator [K08060; EC 2.7.11.1]
* 112302159: DLA class II histocompatibility antigen, DR-1 beta chain-like [K06752]
* 112302160: SLA class II histocompatibility antigen, DQ haplotype D alpha chain-like [K06752]
* 112302240: HLA class II histocompatibility antigen, DM beta chain isoform X1 [K06752]
* 112302328: HLA class II histocompatibility antigen, DR alpha chain [K06752]
* 112302354: HLA class II histocompatibility antigen, DM alpha chain [K06752]
* NLRP3 (112305210): NACHT, LRR and PYD domains-containing protein 3 [K12800]
* PYCARD (112304817): LOW QUALITY PROTEIN: apoptosis-associated speck-like protein containing a CARD [K12799]
* 112304871: LOW QUALITY PROTEIN: apoptosis-associated speck-like protein containing a CARD [K12799]
* CASP1 (112314315): caspase-1 [K01370; EC 3.4.22.36]
* IL18 (112314192): interleukin-18 [K05482]
* IL33 (112302823): interleukin-33 [K12967]
* PIK3R1 (112321016): phosphatidylinositol 3-kinase regulatory subunit alpha isoform X1 [K02649]
* PIK3R2 (112305224): phosphatidylinositol 3-kinase regulatory subunit beta [K02649]
* PIK3R3 (112314466): phosphoinositide-3-kinase regulatory subunit alpha/beta/delta [K02649]
* PIK3CB (112310002): phosphatidylinositol 4,5-bisphosphate 3-kinase catalytic subunit beta isoform isoform X1 [K00922; EC 2.7.1.153]
* PIK3CD (112299448): phosphatidylinositol 4,5-bisphosphate 3-kinase catalytic subunit delta isoform [K00922; EC 2.7.1.153]
* PIK3CA (112307667): phosphatidylinositol 4,5-bisphosphate 3-kinase catalytic subunit alpha isoform [K00922; EC 2.7.1.153]
* AKT1 (112311458): RAC-alpha serine/threonine-protein kinase isoform X1 [K04456; EC 2.7.11.1]
* AKT3 (112318919): RAC-gamma serine/threonine-protein kinase [K04456; EC 2.7.11.1]
* AKT2 (112320130): RAC-beta serine/threonine-protein kinase [K04456; EC 2.7.11.1]
* CCND3 (112302074): G1/S-specific cyclin-D3 isoform X1 [K10152]
* CDK4 (112319119): cyclin-dependent kinase 4 [K02089; EC 2.7.11.22]
* CDK6 (112319896): cyclin-dependent kinase 6 [K02091; EC 2.7.11.22]
* TNFSF10 (112307528): tumor necrosis factor ligand superfamily member 10 [K04721]
* 112305008: tumor necrosis factor receptor superfamily member 10A-like [K04722]
* 112317424: tumor necrosis factor receptor superfamily member 10B-like [K04722]
* FASLG (112297049): tumor necrosis factor ligand superfamily member 6 [K04389]
* FAS (112307358): tumor necrosis factor receptor superfamily member 6 [K04390]
* TNFRSF1A (112321955): tumor necrosis factor receptor superfamily member 1A [K03158]
* TRADD (112300831): tumor necrosis factor receptor type 1-associated DEATH domain protein isoform X1 [K03171]
* FADD (112317320): FAS-associated death domain protein [K02373]
* CASP8 (112307787): caspase-8 [K04398; EC 3.4.22.61]
* BID (112310499): BH3-interacting domain death agonist [K04726]
* BAX (112310132): apoptosis regulator BAX [K02159]
* BAK1 (112302219): bcl-2 homologous antagonist/killer isoform X1 [K14021]
* VDAC1 (112318103): voltage-dependent anion-selective channel protein 1 [K05862]
* SLC25A5 (112310580): ADP/ATP translocase 2 [K05863]
* SLC25A6 (112313387): ADP/ATP translocase 3 [K05863]
* 112301943: ADP/ATP translocase 3-like [K05863]
* SLC25A31 (112312642): ADP/ATP translocase 4 [K05863]
* SLC25A4 (112306713): ADP/ATP translocase 1 [K05863]
* CYCS (112306993): cytochrome c [K08738]
* 112320658: cytochrome c [K08738]
* 112322221: cytochrome c [K08738]
* APAF1 (112321814): apoptotic protease-activating factor 1 [K02084]
* CASP9 (112299456): caspase-9 [K04399; EC 3.4.22.62]
* CASP3 (112306749): caspase-3 isoform X1 [K02187; EC 3.4.22.56]
* CPSF4 (112314840): cleavage and polyadenylation specificity factor subunit 4 isoform X1 [K14404]
* CPSF4L (112316523): putative cleavage and polyadenylation specificity factor subunit 4-like protein [K14404]
* BCL2L2 (112301344): polyadenylate-binding protein 2 isoform X1 [K14396]
* PABPN1L (112300571): embryonic polyadenylate-binding protein 2 [K14396]
* 112296854: nuclear RNA export factor 2-like [K14284]
* NXF3 (112296855): nuclear RNA export factor 3 [K14284]
* NXF5 (112321362): nuclear RNA export factor 5 isoform X1 [K14284]
* NXF1 (112317185): nuclear RNA export factor 1 [K14284]
* NXT2 (112296892): NTF2-related export protein 2 [K14285]
* NXT1 (112303956): NTF2-related export protein 1 [K14285]
* HNRNPUL1 (112319986): heterogeneous nuclear ribonucleoprotein U-like protein 1 isoform X1 [K15047]
* RAE1 (112304127): mRNA export factor [K14298]
* NUP98 (112316095): nuclear pore complex protein Nup98-Nup96 isoform X1 [K14297]
* RSAD2 (112298065): radical S-adenosyl methionine domain-containing protein 2 [K15045]
* FDPS (112316896): farnesyl pyrophosphate synthase isoform X1 [K00787; EC 2.5.1.1, 2.5.1.10]
* PRKCA (112316515): protein kinase C alpha type [K02677; EC 2.7.11.13]
* RAF1 (112301126): RAF proto-oncogene serine/threonine-protein kinase isoform X1 [K04366; EC 2.7.11.1]
* MAP2K1 (112311345): dual specificity mitogen-activated protein kinase kinase 1 [K04368; EC 2.7.12.2]
* MAP2K2 (112312483): dual specificity mitogen-activated protein kinase kinase 2 [K04369; EC 2.7.12.2]
* MAPK3 (112304801): mitogen-activated protein kinase 3 [K04371; EC 2.7.11.24]
* MAPK1 (112301746): mitogen-activated protein kinase 1 [K04371; EC 2.7.11.24]
* ACTG1 (112298712): actin, cytoplasmic 2 [K05692]
* ACTB (112319437): actin, cytoplasmic 1 [K05692]
* RAB11A (112311234): ras-related protein Rab-11A [K07904]
* RAB11B (112305101): ras-related protein Rab-11B [K07905]
* XPO1 (112297894): exportin-1 [K14290]
* KPNA1 (112320692): importin subunit alpha-5 [K23940]
* 112305243: LOW QUALITY PROTEIN: importin subunit alpha-1-like [K15043]
* KPNA2 (112316307): LOW QUALITY PROTEIN: importin subunit alpha-1 [K15043]
* KPNA6 (112299307): importin subunit alpha-7 isoform X1 [K15042]
* KPNA5 (112297340): importin subunit alpha-6 isoform X1 [K15042]

Compounds on the reference map, across all species:
Hydrogen peroxide; H+; Phosphatidylinositol-3,4,5-trisphosphate

Related pathways:
* Terpenoid backbone biosynthesis; Nucleocytoplasmic transport; mRNA surveillance pathway; MAPK signaling pathway; Cell cycle; Endocytosis; Apoptosis; Toll-like receptor signaling pathway; NOD-like receptor signaling pathway; RIG-I-like receptor signaling pathway; JAK-STAT signaling pathway; Viral myocarditis
